Glycolysis / Gluconeogenesis in Corynebacterium mycetoides DSM 20632
Subsystem of EMBL GEMs Corynebacterium mycetoides DSM 20632, a genome-scale metabolic model of Corynebacterium mycetoides DSM 20632. It holds 23 reactions and 26 genes.
The model file names no subsystems; reactions are grouped by the subsystem or pathway that their identifiers have in BiGG, VMH, KEGG or MetaCyc, so a group may be only a fragment of its pathway.

1. Alcohol dehydrogenase (ethanol, NADP) (ALCD2y), EC 1.1.1.1, 1.1.1.184, 1.1.1.2
   Ethanol + NADP+ <=> Acetaldehyde + H+ + NADPH  (cytosol)
   Genes: WP_092151102.1

2. Enolase (ENO), EC 4.2.1.11
   D-Glycerate 2-phosphate <=> H2O + Phosphoenolpyruvate  (cytosol)
   Genes: WP_092149622.1

3. Pyruvate kinase (PYK), EC 2.7.1.40
   ADP + H+ + Phosphoenolpyruvate => ATP + Pyruvate  (cytosol)
   Genes: WP_092152156.1

4. L-lactate dehydrogenase (LDH_L), EC 1.1.1.27
   L-Lactate + NAD+ <=> H+ + NADH + Pyruvate  (cytosol)

5. Pyruvate dehydrogenase (PDH), EC 2.3.1.12
   CoA + NAD+ + Pyruvate => Acetyl-CoA + CO2 + NADH  (cytosol)
   Genes: WP_092149450.1 and WP_092151386.1 and WP_092152184.1

6. Fructose-bisphosphate aldolase (FBA), EC 4.1.2.13
   D-Fructose 1,6-bisphosphate <=> Dihydroxyacetone phosphate + Glyceraldehyde 3-phosphate  (cytosol)
   Genes: WP_092150389.1

7. Triose-phosphate isomerase (TPI), EC 5.3.1.1
   Dihydroxyacetone phosphate <=> Glyceraldehyde 3-phosphate  (cytosol)
   Genes: WP_092148534.1

8. Glyceraldehyde-3-phosphate dehydrogenase (GAPD), EC 1.2.1.59
   Glyceraldehyde 3-phosphate + NAD+ + Phosphate <=> 3-Phospho-D-glyceroyl phosphate + H+ + NADH  (cytosol)
   Genes: WP_092147460.1 or WP_092148540.1 or WP_092150731.1

9. Glyceraldehyde-3-phosphate dehydrogenase (NAD(P)+) (phosphorylating) (GAPDi_nadp), EC 1.2.1.59
   3-Phospho-D-glyceroyl phosphate + H+ + NADPH => Glyceraldehyde 3-phosphate + NADP+ + Phosphate  (cytosol)
   Genes: WP_092148540.1

10. Phosphoglycerate kinase (PGK), EC 2.7.2.3
   3-Phospho-D-glycerate + ATP <=> 3-Phospho-D-glyceroyl phosphate + ADP  (cytosol)
   Genes: WP_092148537.1

11. Fructose-bisphosphatase (FBP), EC 3.1.3.11
   D-Fructose 1,6-bisphosphate + H2O => D-Fructose 6-phosphate + Phosphate  (cytosol)
   Genes: WP_092147155.1 or WP_092147600.1

12. Glucose-6-phosphate isomerase (PGI), EC 5.3.1.9
   D-Glucose 6-phosphate <=> D-Fructose 6-phosphate  (cytosol)
   Genes: WP_092147335.1

13. Glycine-cleavage complex (GCCc), EC 1.8.1.4
   NAD+ + Dihydrolipolprotein => H+ + NADH + Lipoylprotein  (cytosol)

14. PEPCK re (PEPCK_re), EC 4.1.1.32
   GTP + Oxaloacetate => CO2 + GDP + Phosphoenolpyruvate  (cytosol)
   Genes: WP_092150579.1

15. Phosphoglycerate mutase (PGM), EC 5.4.2.12
   D-Glycerate 2-phosphate <=> 3-Phospho-D-glycerate  (cytosol)
   Genes: WP_092148852.1 or WP_092149808.1 or WP_092152007.1 or WP_092152251.1

16. Glucose-6-phosphate phosphatase (G6PP), EC 3.1.3.9
   D-Glucose 6-phosphate + H2O => D-Glucose + Phosphate  (cytosol)
   Genes: WP_092147454.1

17. Hexokinase (D-glucose:ATP) (HEX1), EC 2.7.1.2
   ATP + D-Glucose => ADP + D-Glucose 6-phosphate + H+  (cytosol)
   Genes: WP_092149401.1

18. 1,4-alpha-glucan branching enzyme (glycogen -> bglycogen) (GLBRAN2), EC 2.4.1.18
   Glycogen => Branching glycogen  (cytosol)
   Genes: WP_092147972.1

19. Glycogen phosphorylase (GLCP2), EC 2.4.1.1
   Branching glycogen + Phosphate => D-Glucose 1-phosphate  (cytosol)
   Genes: WP_092149219.1

20. Glucose-1-phosphate adenylyltransferase (GLGC), EC 2.7.7.27
   ATP + D-Glucose 1-phosphate + H+ => ADPglucose + Diphosphate  (cytosol)
   Genes: WP_092147813.1

21. Glycogen synthase (ADPGlc) (GLCS1), EC 2.4.1.21
   ADPglucose => ADP + Glycogen + H+  (cytosol)

22. Glycogen phosphorylase (GLCP)
   Glycogen + Phosphate => D-Glucose 1-phosphate  (cytosol)
   Genes: WP_092147972.1 or WP_092149219.1

23. Glycogen debranching enzyme (bglycogen -> glycogen) (GLDBRAN2), EC 2.4.1.18
   Branching glycogen => Glycogen  (cytosol)
   Genes: WP_092149273.1

Genes: WP_092151102.1, WP_092149622.1, WP_092150389.1, WP_092147155.1, WP_092147600.1, WP_092147454.1, WP_092147460.1, WP_092148540.1, WP_092150731.1, WP_092147972.1, WP_092149219.1, WP_092149273.1, WP_092147813.1, WP_092149401.1, WP_092149450.1, WP_092151386.1, WP_092152184.1, WP_092150579.1, WP_092147335.1, WP_092148537.1, WP_092148852.1, WP_092149808.1, WP_092152007.1, WP_092152251.1, WP_092152156.1, WP_092148534.1